Glutathione metabolism in Callaeas wilsoni

Class: Sulfur metabolism. Proteins placed by automatic annotation (unreviewed entries).

Member: gamma-glutamyltransferase (EC 2.3.2.2); glutathione gamma-glutamate hydrolase (EC 3.4.19.13). Genes: Ggt5 (CALWIL_R12345, A0A7L4KK80)
  an N-terminal (5-L-glutamyl)-[peptide] + an alpha-amino acid = 5-L-glutamyl amino acid + an N-terminal L-alpha-aminoacyl-[peptide] [RHEA:23904]
  an S-substituted glutathione + H2O = an S-substituted L-cysteinylglycine + L-glutamate [RHEA:59468]
  glutathione + H2O = L-cysteinylglycine + L-glutamate [RHEA:28807]
Member: glutathione gamma-glutamate hydrolase (EC 3.4.19.13); gamma-glutamyltransferase (EC 2.3.2.2). Genes: Ggt1 (CALWIL_R06542, A0A7L4KI49)
  an S-substituted glutathione + H2O = an S-substituted L-cysteinylglycine + L-glutamate [RHEA:59468]
  an N-terminal (5-L-glutamyl)-[peptide] + an alpha-amino acid = 5-L-glutamyl amino acid + an N-terminal L-alpha-aminoacyl-[peptide] [RHEA:23904]
  glutathione + H2O = L-cysteinylglycine + L-glutamate [RHEA:28807]
